Organism: Rattus norvegicus (translated from human by orthology)
Modification: cleavage

Substrates and sites (the sources may list a subunit or partner of the modifying enzyme):
- Serpina3n: Leu385 [HPRD; PMID 10209959]

Enzyme: Klk1c9